Carbon fixation in photosynthetic organisms in Nitrosopumilus maritimus (strain SCM1)
Subsystem of Path2Models BMID000000141272, a genome-scale metabolic model of Nitrosopumilus maritimus (strain SCM1). It holds 20 reactions and 26 genes.
The model assigns no subsystems; reactions are grouped by the KEGG pathway of their KEGG reaction, so a group may be only a fragment of its pathway. Arrows are two-way because the pipeline did not curate directions.

- D-fructofuranose 1,6-bisphosphate(4-) <=> D-glyceraldehyde 3-phosphate + glycerone phosphate in the intracellular. D-fructose-1,6-bisphosphate D-glyceraldehyde-3-phosphate-lyase (glycerone-phosphate-forming) (EC 4.1.2.13), encoded by NMAR_RS02960 or fbp or MetaCyc_GI3J_575_MONOMER or MetaCyc_GI3J_1109_MONOMER.
- glycerone phosphate <=> D-glyceraldehyde 3-phosphate in the intracellular. D-glyceraldehyde-3-phosphate aldose-ketose-isomerase (EC 5.3.1.1), encoded by tpiA or MetaCyc_GI3J_978_MONOMER.
- H(+) + NADH(2-) + 3-phosphonato-D-glyceroyl phosphate(4-) <=> D-glyceraldehyde 3-phosphate + NAD(+) + phosphate in the intracellular. D-glyceraldehyde-3-phosphate:NAD+ oxidoreductase (phosphorylating) (EC 1.2.1.12, 1.2.1.13, 1.2.1.59), encoded by NMAR_RS04440.
- H(+) + 3-phosphonato-D-glyceroyl phosphate(4-) + NADPH <=> NADP(+) + D-glyceraldehyde 3-phosphate + phosphate in the intracellular. D-glyceraldehyde-3-phosphate:NADP+ oxidoreductase (phosphorylating) (EC 1.2.1.13, 1.2.1.59), encoded by NMAR_RS04440 or MetaCyc_GI3J_858_MONOMER.
- sedoheptulose 7-phosphate(2-) + D-glyceraldehyde 3-phosphate <=> D-xylulose 5-phosphate(2-) + D-ribose 5-phosphate in the intracellular. Sedoheptulose-7-phosphate:D-glyceraldehyde-3-phosphate glycolaldehyde transferase (EC 2.2.1.1), encoded by NMAR_RS01590 or NMAR_RS01595.
- D-ribulose 5-phosphate(2-) <=> D-ribose 5-phosphate in the intracellular. D-ribose-5-phosphate aldose-ketose-isomerase (EC 5.3.1.20, 5.3.1.6), encoded by rpiA or MetaCyc_GI3J_223_MONOMER.
- D-xylulose 5-phosphate(2-) + D-erythrose 4-phosphate(2-) <=> D-glyceraldehyde 3-phosphate + beta-D-fructofuranose 6-phosphate(2-) in the intracellular. D-Fructose 6-phosphate:D-glyceraldehyde-3-phosphate glycolaldehyde transferase (EC 2.2.1.1), encoded by NMAR_RS01590 or NMAR_RS01595.
- H2O + D-fructofuranose 1,6-bisphosphate(4-) <=> beta-D-fructofuranose 6-phosphate(2-) + phosphate in the intracellular. D-Fructose-1,6-bisphosphate 1-phosphohydrolase (EC 3.1.3.11), encoded by fbp.
- D-xylulose 5-phosphate(2-) <=> D-ribulose 5-phosphate(2-) in the intracellular. D-Ribulose-5-phosphate 3-epimerase (EC 5.1.3.1), encoded by MetaCyc_GI3J_312_MONOMER.
- H(+) + oxaloacetate + NADPH <=> NADP(+) + (S)-malate in the intracellular. (S)-malate:NADP+ oxidoreductase (EC 1.1.1.299, 1.1.1.82), encoded by NMAR_RS01800 or MetaCyc_GI3J_353_MONOMER or MetaCyc_GI3J_701_MONOMER.
- H(+) + NADH(2-) + oxaloacetate <=> NAD(+) + (S)-malate in the intracellular. (S)-malate:NAD+ oxidoreductase (EC 1.1.1.299, 1.1.1.37, 1.1.1.38), encoded by NMAR_RS01800 or MetaCyc_GI3J_1613_MONOMER.
- CO(2) + pyruvate + NADPH <=> NADP(+) + (S)-malate in the intracellular. (S)-Malate:NADP+ oxidoreductase(oxaloacetate-decarboxylating) (EC 1.1.1.38, 1.1.1.39, 1.1.1.40, 4.1.1.3), encoded by MetaCyc_GI3J_353_MONOMER or MetaCyc_GI3J_701_MONOMER.
- NAD(+) + (S)-malate <=> NADH(2-) + CO(2) + pyruvate in the intracellular. (S)-malate:NAD+ oxidoreductase (decarboxylating) (EC 1.1.1.38, 1.1.1.39, 1.1.1.40, 4.1.1.3), encoded by MetaCyc_GI3J_353_MONOMER or MetaCyc_GI3J_701_MONOMER.
- CO(2) + ADP + phosphoenolpyruvate <=> ATP + oxaloacetate in the intracellular. ATP:oxaloacetate carboxy-lyase (transphosphorylating;phosphoenolpyruvate-forming) (EC 4.1.1.49), encoded by pckA or MetaCyc_GI3J_409_MONOMER.
- oxaloacetate + L-glutamate <=> 2-oxoglutarate + L-aspartate(1-) in the intracellular. L-Aspartate:2-oxoglutarate aminotransferase (EC 2.6.1.1), encoded by NMAR_RS02925 or NMAR_RS04620.
- pyruvate + L-glutamate <=> 2-oxoglutarate + L-alanine zwitterion in the intracellular. L-Alanine:2-oxoglutarate aminotransferase (EC 2.6.1.2), encoded by NMAR_RS02925 or NMAR_RS04620 or MetaCyc_GI3J_179_MONOMER.
- H(+) + oxaloacetate + phosphate <=> CO(2) + H2O + phosphoenolpyruvate in the intracellular. phosphate:oxaloacetate carboxy-lyase (adding phosphate;phosphoenolpyruvate-forming) (EC 4.1.1.31), encoded by pckA.
- pyruvate + ATP + phosphate <=> H(+) + diphosphate(3-) + AMP + phosphoenolpyruvate in the intracellular. ATP:pyruvate,phosphate phosphotransferase (EC 2.7.9.1), encoded by ppdK or MetaCyc_GI3J_979_MONOMER.
- D-erythrose 4-phosphate(2-) + glycerone phosphate <=> sedoheptulose 1,7-bisphosphate(4-) in the intracellular. Sedoheptulose 1,7-bisphosphate D-glyceraldehyde-3-phosphate-lyase (EC 4.1.2.-, 4.1.2.13), encoded by NMAR_RS02960 or fbp.
- 3-phosphonato-D-glyceroyl phosphate(4-) + ADP <=> 3-phospho-D-glycerate + ATP in the intracellular. ATP:3-phospho-D-glycerate 1-phosphotransferase (EC 2.7.2.3), encoded by NMAR_RS02675 or MetaCyc_GI3J_520_MONOMER.